Pathway: Other glycan degradation - Lynx rufus (bobcat)
KEGG pathway lruf00511
Organism: Lynx rufus (bobcat) (Eukaryotes > Animals > Mammals > Carnivora)
Projected from a reference pathway through KEGG orthologs, so not all of it need apply to this organism.
Class: Metabolism > Glycan biosynthesis and metabolism

[Genes]
- NEU1 (124528937): sialidase-1 [K01186; EC 3.2.1.18]
- MAN2C1 (124508393): alpha-mannosidase [K01191; EC 3.2.1.24]
- MANBA (124519989): beta-mannosidase [K01192; EC 3.2.1.25]
- GBA1 (124521752): lysosomal acid glucosylceramidase [K01201; EC 3.2.1.45]
- FUCA1 (124515303): tissue alpha-L-fucosidase [K01206; EC 3.2.1.51]
- ENGASE (124522544): mannosyl-glycoprotein endo-beta-N-acetylglucosaminidase [K01227; EC 3.2.1.96]
- AGA (124520460): N4-(beta-N-acetylglucosaminyl)-L-asparaginase [K01444; EC 3.5.1.26]
- GLB1 (124526988): beta-galactosidase [K12309; EC 3.2.1.23]
- MAN2B1 (124523088): lysosomal alpha-mannosidase [K12311; EC 3.2.1.24]
- MAN2B2 (124520434): epididymis-specific alpha-mannosidase [K12312; EC 3.2.1.24]
- NEU3 (124506257): sialidase-3-like [K12357; EC 3.2.1.18]
- NEU4 (124514472): sialidase-4-like [K12357; EC 3.2.1.18]
- NEU2 (124514879): sialidase-2-like [K12357; EC 3.2.1.18]
- HEXA (124508424): hexosaminidase [K12373; EC 3.2.1.52]
- HEXB (124518142): hexosaminidase [K12373; EC 3.2.1.52]
- HEXD (124522484): hexosaminidase D-like isoform X1 [K14459; EC 3.2.1.52]
- GBA2 (124501730): non-lysosomal glucosylceramidase [K17108; EC 3.2.1.45]
